# Protein biosynthesis > organelle machinery > translation initiation > initiation factor (IF-1)

Organism: Gossypium hirsutum
Source: MapMan bin assignment (PLAZA 5.0)

Genes assigned to this bin (2):
- Gohir.A12G232300
- Gohir.D12G235100

Identifier: 17.7.3.2
Parent bin: Protein biosynthesis > organelle machinery > translation initiation
